A KEGG organism pathway
Organism: Haloprofundus sp. MHR1 (Prokaryotes > Archaea > Methanobacteriota > Haloprofundus)
Derived from the reference map by orthology, which does not show that the pathway is active here.

Reaction sequence 1
1. Phosphoenolpyruvate + CO2 => Oxaloacetate. Orthophosphate + Oxaloacetate <=> H2O + Phosphoenolpyruvate + CO2 (R00345, EC 4.1.1.31). Catalysed by phosphoenolpyruvate carboxylase: FCF25_02935.
2. Oxaloacetate => (S)-Malate. (S)-Malate + NAD+ <=> Oxaloacetate + NADH + H+ (R00342, EC 1.1.1.37). Catalysed by malate dehydrogenase: FCF25_06645.

Further reactions
3-Phospho-D-glycerate => 3-Phospho-D-glyceroyl phosphate. ATP + 3-Phospho-D-glycerate <=> ADP + 3-Phospho-D-glyceroyl phosphate (R01512, EC 2.7.2.3). Catalysed by phosphoglycerate kinase: FCF25_09250.
3-Phospho-D-glyceroyl phosphate => D-Glyceraldehyde 3-phosphate. D-Glyceraldehyde 3-phosphate + Orthophosphate + NAD+ <=> 3-Phospho-D-glyceroyl phosphate + NADH + H+ (R01061, EC 1.2.1.12, 1.2.1.59). Catalysed by glyceraldehyde 3-phosphate dehydrogenase (phosphorylating): gap (FCF25_09260); glyceraldehyde-3-phosphate dehydrogenase (NAD(P)+) (phosphorylating): FCF25_09235.
3-Phospho-D-glyceroyl phosphate => D-Glyceraldehyde 3-phosphate. D-Glyceraldehyde 3-phosphate + Orthophosphate + NADP+ <=> 3-Phospho-D-glyceroyl phosphate + NADPH + H+ (R01063, EC 1.2.1.59). Catalysed by glyceraldehyde-3-phosphate dehydrogenase (NAD(P)+) (phosphorylating): FCF25_09235.
D-Glyceraldehyde 3-phosphate <=> Glycerone phosphate (R01015, EC 5.3.1.1). Catalysed by triosephosphate isomerase (TIM): tpiA (FCF25_13110).
D-Glyceraldehyde 3-phosphate + Glycerone phosphate => D-Fructose 1,6-bisphosphate. D-Fructose 1,6-bisphosphate <=> Glycerone phosphate + D-Glyceraldehyde 3-phosphate (R01068, EC 4.1.2.13). Catalysed by fructose-bisphosphate aldolase, class I: FCF25_13655.
D-Fructose 1,6-bisphosphate => D-Fructose 6-phosphate. D-Fructose 1,6-bisphosphate + H2O <=> D-Fructose 6-phosphate + Orthophosphate (R00762, EC 3.1.3.11). Catalysed by fructose-1,6-bisphosphatase I: FCF25_13650.
D-Erythrose 4-phosphate + Glycerone phosphate => Sedoheptulose 1,7-bisphosphate. Sedoheptulose 1,7-bisphosphate <=> Glycerone phosphate + D-Erythrose 4-phosphate (R01829, EC 4.1.2.13). Catalysed by fructose-bisphosphate aldolase, class I: FCF25_13655.
D-Ribose 5-phosphate <=> D-Ribulose 5-phosphate (R01056, EC 5.3.1.6). Catalysed by ribose 5-phosphate isomerase A: rpiA (FCF25_07600).
(S)-Malate <=> Pyruvate + CO2. (S)-Malate + NADP+ <=> Pyruvate + CO2 + NADPH + H+ (R00216, EC 1.1.1.40). Catalysed by malate dehydrogenase (oxaloacetate-decarboxylating)(NADP+): FCF25_04175.

Name of this pathway: Carbon fixation in photosynthetic organisms - Haloprofundus sp. MHR1
KEGG pathway halm00710
Class: Metabolism > Energy metabolism

Modules complete in this genome
CAM (Crassulacean acid metabolism), dark (M00168)
